(R)-pantothenate biosynthesis in Micromonospora krabiensis

Class: Cofactor biosynthesis. Proteins placed by automatic annotation (unreviewed entries).

Sub-pathway: (R)-pantoate from 3-methyl-2-oxobutanoate
Step 1 of 2: 3-methyl-2-oxobutanoate hydroxymethyltransferase (EC 2.1.2.11). Genes: panB (GA0070620_5971, A0A1C3NCQ0)
  (6R)-5,10-methylene-5,6,7,8-tetrahydrofolate + 3-methyl-2-oxobutanoate + H2O = 2-dehydropantoate + (6S)-5,6,7,8-tetrahydrofolate [RHEA:11824]

Sub-pathway: beta-alanine from L-aspartate
Step 1 of 1: aspartate 1-decarboxylase (EC 4.1.1.11). Genes: panD (GA0070620_4778, A0A1C3N9F8)
  L-aspartate + H(+) = beta-alanine + CO2 [RHEA:19497]

Sub-pathway: (R)-pantothenate from (R)-pantoate and beta-alanine
Step 1 of 1: pantoate--beta-alanine ligase (AMP-forming) (EC 6.3.2.1). Genes: panC (GA0070620_4777, A0A1C3N9D7)
  (R)-pantoate + beta-alanine + ATP = (R)-pantothenate + AMP + diphosphate + H(+) [RHEA:10912]
